Thiamine diphosphate biosynthesis in Sphingobium lactosutens DS20

Class: Cofactor biosynthesis. Proteins placed by automatic annotation (unreviewed entries).

Sub-pathway: thiamine phosphate from 4-amino-2-methyl-5-diphosphomethylpyrimidine and 4-methyl-5-(2-phosphoethyl)-thiazole
Step 1 of 1: thiamine phosphate synthase (EC 2.5.1.3). Genes: thiE (RLDS_10010, T0HGV7)
  2-(2-carboxy-4-methylthiazol-5-yl)ethyl phosphate + 4-amino-2-methyl-5-(diphosphooxymethyl)pyrimidine + 2 H(+) = thiamine phosphate + CO2 + diphosphate [RHEA:47848]
  2-[(2R,5Z)-2-carboxy-4-methylthiazol-5(2H)-ylidene]ethyl phosphate + 4-amino-2-methyl-5-(diphosphooxymethyl)pyrimidine + 2 H(+) = thiamine phosphate + CO2 + diphosphate [RHEA:47844]
  4-methyl-5-(2-phosphooxyethyl)-thiazole + 4-amino-2-methyl-5-(diphosphooxymethyl)pyrimidine + H(+) = thiamine phosphate + diphosphate [RHEA:22328]

Sub-pathway: thiamine diphosphate from thiamine phosphate
Step 1 of 1: thiamine-phosphate kinase (EC 2.7.4.16). Genes: thiL (RLDS_13000, T0IY80)
  thiamine phosphate + ATP = thiamine diphosphate + ADP [RHEA:15913]

Not placed at a step:
Member: phosphomethylpyrimidine synthase (EC 4.1.99.17). Genes: thiC (RLDS_14870, T0HMG8)
  5-amino-1-(5-phospho-beta-D-ribosyl)imidazole + S-adenosyl-L-methionine = 4-amino-2-methyl-5-(phosphooxymethyl)pyrimidine + CO + 5'-deoxyadenosine + formate + L-methionine + 3 H(+) [RHEA:24840]
Member: thiazole synthase (EC 2.8.1.10). Genes: thiG (RLDS_26490, T0HDC1)
  [ThiS sulfur-carrier protein]-C-terminal-Gly-aminoethanethioate + 2-iminoacetate + 1-deoxy-D-xylulose 5-phosphate = [ThiS sulfur-carrier protein]-C-terminal Gly-Gly + 2-[(2R,5Z)-2-carboxy-4-methylthiazol-5(2H)-ylidene]ethyl phosphate + 2 H2O + H(+) [RHEA:26297]
Other members. Genes: RLDS_08835 (T0IWP8)
